MapMan bin: Protein modification > glycosylation > N-linked glycosylation > dolichol-phosphate-linked oligosaccharide precursor assembly > ALG13-ALG14 UDP-N-acetylglucosamine transferase heterodimer
Species: Oryza brachyantha
Database: MapMan bin assignment (PLAZA 5.0)
Identifier: 18.1.1.4.2
Parent bin: Protein modification > glycosylation > N-linked glycosylation > dolichol-phosphate-linked oligosaccharide precursor assembly
Child terms with annotated genes: Protein modification > glycosylation > N-linked glycosylation > dolichol-phosphate-linked oligosaccharide precursor assembly > ALG13-ALG14 UDP-N-acetylglucosamine transferase heterodimer > catalytic component ALG13 (2); Protein modification > glycosylation > N-linked glycosylation > dolichol-phosphate-linked oligosaccharide precursor assembly > ALG13-ALG14 UDP-N-acetylglucosamine transferase heterodimer > membrane-anchor component ALG14 (1)

Protein modification > glycosylation > N-linked glycosylation > dolichol-phosphate-linked oligosaccharide precursor assembly > ALG13-ALG14 UDP-N-acetylglucosamine transferase heterodimer > catalytic component ALG13 (2):
LOC102720594 LOC107303631

Protein modification > glycosylation > N-linked glycosylation > dolichol-phosphate-linked oligosaccharide precursor assembly > ALG13-ALG14 UDP-N-acetylglucosamine transferase heterodimer > membrane-anchor component ALG14 (1):
LOC102701611
